NAD(+) biosynthesis in Lentzea guizhouensis

Class: Cofactor biosynthesis. Proteins placed by automatic annotation (unreviewed entries).

Sub-pathway: iminoaspartate from L-aspartate (oxidase route)
Step 1 of 1: L-aspartate oxidase (EC 1.4.3.16). Genes: BBK82_23185 (A0A1B2HZ17)
  L-aspartate + O2 = iminosuccinate + H2O2 [RHEA:25876]

Sub-pathway: nicotinate D-ribonucleotide from nicotinate
Step 1 of 1: nicotinate phosphoribosyltransferase (EC 6.3.4.21). Genes: BBK82_06160 (A0A1B2HDC9)
  5-phospho-alpha-D-ribose 1-diphosphate + nicotinate + ATP + H2O = nicotinate beta-D-ribonucleotide + ADP + phosphate + diphosphate [RHEA:36163]

Sub-pathway: quinolinate from L-kynurenine
Step 2 of 3: kynureninase (EC 3.7.1.3). Genes: kynU (BBK82_12845, A0A1B2HYB2)
  L-kynurenine + H2O = anthranilate + L-alanine + H(+) [RHEA:16813]
  3-hydroxy-L-kynurenine + H2O = 3-hydroxyanthranilate + L-alanine + H(+) [RHEA:25143]

Sub-pathway: nicotinate D-ribonucleotide from quinolinate
Step 1 of 1: nicotinate-nucleotide diphosphorylase (carboxylating) (EC 2.4.2.19). Genes: BBK82_23190 (A0A1B2HLE7)
  nicotinate beta-D-ribonucleotide + CO2 + diphosphate = quinolinate + 5-phospho-alpha-D-ribose 1-diphosphate + 2 H(+) [RHEA:12733]

Sub-pathway: deamido-NAD(+) from nicotinate D-ribonucleotide
Step 1 of 1: nicotinate-nucleotide adenylyltransferase (EC 2.7.7.18). Genes: nadD (BBK82_04370, A0A1B2HXK0)
  nicotinate beta-D-ribonucleotide + ATP + H(+) = deamido-NAD(+) + diphosphate [RHEA:22860]

Sub-pathway: NAD(+) from deamido-NAD(+) (L-Gln route)
Step 1 of 1: NAD(+) synthase (glutamine-hydrolyzing) (EC 6.3.5.1). Genes: nadE (BBK82_08685, A0A1B2HEI3)
  deamido-NAD(+) + L-glutamine + ATP + H2O = L-glutamate + AMP + diphosphate + NAD(+) + H(+) [RHEA:24384]

Not placed at a step:
Other members. Genes: BBK82_23180 (A0A1B2HLD6)
